A KEGG organism pathway
Organism: Mycoplasma struthionis (Prokaryotes > Bacteria > Mycoplasmatota > Mycoplasma)
Genes are placed on KEGG's reference pathway by orthology. The organism may not use every step.
Only part of this genome's gene assignments is listed here.

[Genes]
dnaK (EGN60_01045): molecular chaperone DnaK [K04043]
rnr (EGN60_02540): ribonuclease R [K12573; EC 3.1.13.1]

The pathway described above: RNA degradation - Mycoplasma struthionis
KEGG pathway mstr03018
Class: Genetic Information Processing > Folding, sorting and degradation

The correct processing, quality control and turnover of cellular RNA molecules are critical to many aspects in the expression of genetic information. In eukaryotes, two major pathways of mRNA decay exist and both pathways are initiated by poly(A) shortening of the mRNA. In the 5' to 3' pathway, this is followed by decapping which then permits the 5' to 3' exonucleolytic degradation of transcripts. In the 3' to 5' pathway, the exosome, a large multisubunit complex, plays a key role. The exosome exists in archaeal cells, too. In bacteria, endoribonuclease E, a key enzyme involved in RNA decay and processing, organizes a protein complex called degradosome. RNase E or R interacts with the phosphate-dependent exoribonuclease polynucleotide phosphorylase, DEAD-box helicases, and additional factors in the RNA-degrading complex.
